Butanoate metabolism - Cupriavidus oxalaticus
KEGG pathway cox00650
Organism: Cupriavidus oxalaticus (Prokaryotes > Bacteria > Betaproteobacteria > Cupriavidus)
Genes are placed on KEGG's reference pathway by orthology. The organism may not use every step.
Class: Metabolism > Carbohydrate metabolism

GABA (gamma-Aminobutyrate) shunt (module M00027, complete in this genome):
(1) L-Glutamate => 4-Aminobutanoate. L-Glutamate <=> 4-Aminobutanoate + CO2 (R00261, EC 4.1.1.15). Catalysed by glutamate decarboxylase: panP (E0W60_18510).
(2) 4-Aminobutanoate <=> Succinate semialdehyde. 4-Aminobutanoate + 2-Oxoglutarate <=> Succinate semialdehyde + L-Glutamate (R01648, EC 2.6.1.19). Catalysed by 4-aminobutyrate aminotransferase: gabT (E0W60_09735), E0W60_32040; 4-aminobutyrate aminotransferase / (S)-3-amino-2-methylpropionate transaminase / 5-aminovalerate transaminase: gabT (E0W60_33385).
(3) Succinate semialdehyde => Succinate. Succinate semialdehyde + NAD+ + H2O <=> Succinate + NADH + H+ (R00713, EC 1.2.1.16). Catalysed by succinate-semialdehyde dehydrogenase / glutarate-semialdehyde dehydrogenase: gabD (E0W60_09740), E0W60_30085, E0W60_33380, E0W60_04085, E0W60_10795, E0W60_32045, E0W60_31725, gabD (E0W60_01785), gabD (E0W60_31755). Alternatively: Succinate semialdehyde + NADP+ + H2O <=> Succinate + NADPH + H+ (R00714, EC 1.2.1.16, 1.2.1.79). Catalysed by succinate-semialdehyde dehydrogenase / glutarate-semialdehyde dehydrogenase: gabD, E0W60_30085, E0W60_33380, E0W60_04085, E0W60_10795, E0W60_32045, E0W60_31725.

Ketone body biosynthesis, acetyl-CoA => acetoacetate/3-hydroxybutyrate/acetone (module M00088, partly present):
(1) Acetyl-CoA <=> Acetoacetyl-CoA. 2 Acetyl-CoA <=> CoA + Acetoacetyl-CoA (R00238, EC 2.3.1.9). Catalysed by acetyl-CoA C-acetyltransferase: E0W60_00925, E0W60_11450, E0W60_07510, E0W60_20420, E0W60_17130, E0W60_17155, E0W60_02585, E0W60_08255, E0W60_08285, E0W60_08725, E0W60_17450, E0W60_19470, E0W60_19505, E0W60_32115, E0W60_31655.
(2) Acetoacetyl-CoA + Acetyl-CoA => (S)-3-Hydroxy-3-methylglutaryl-CoA. Reaction R01978. No gene is listed for this step.
(3) (S)-3-Hydroxy-3-methylglutaryl-CoA => Acetoacetate + Acetyl-CoA. (S)-3-Hydroxy-3-methylglutaryl-CoA <=> Acetyl-CoA + Acetoacetate (R01360, EC 4.1.3.4). Catalysed by hydroxymethylglutaryl-CoA lyase: E0W60_11520, E0W60_21390, E0W60_05690, E0W60_19710, E0W60_10260.
(4) Acetoacetate <=> (R)-3-Hydroxybutanoate. (R)-3-Hydroxybutanoate + NAD+ <=> Acetoacetate + NADH + H+ (R01361, EC 1.1.1.30). Catalysed by 3-hydroxybutyrate dehydrogenase: E0W60_29695, E0W60_16645.
(5) From the product of step 3: Acetoacetate => Acetone. Reaction R01366. No gene is listed for this step.

Further reactions:
  Acetoacetate <=> Acetoacetyl-CoA. Succinyl-CoA + Acetoacetate <=> Succinate + Acetoacetyl-CoA (R00410, EC 2.8.3.5). Catalysed by 3-oxoacid CoA-transferase subunit A: E0W60_16625; 3-oxoacid CoA-transferase subunit B: E0W60_16630.
  Acetoacetyl-CoA <=> Acetoacetate. Acetoacetyl-CoA + Acetate <=> Acetoacetate + Acetyl-CoA (R01359, EC 2.8.3.8). Catalysed by acetate CoA/acetoacetate CoA-transferase alpha subunit: E0W60_31110; acetate CoA/acetoacetate CoA-transferase beta subunit: E0W60_31105.
  Acetoacetate => Acetoacetyl-CoA. ATP + Acetoacetate + CoA <=> AMP + Diphosphate + Acetoacetyl-CoA (R01357, EC 6.2.1.16). Catalysed by acetoacetyl-CoA synthetase: E0W60_23480.
  Succinate <=> Fumarate. Quinone + Succinate <=> Hydroquinone + Fumarate (R02164, EC 1.3.5.1). Catalysed by succinate dehydrogenase flavoprotein subunit: E0W60_18330, E0W60_22480; succinate dehydrogenase iron-sulfur subunit: E0W60_18325, E0W60_22475; succinate dehydrogenase cytochrome b subunit: sdhC (E0W60_18340), sdhC (E0W60_22490); succinate dehydrogenase membrane anchor subunit: sdhD (E0W60_18335), sdhD (E0W60_22485); succinate dehydrogenase iron-sulfur subunit: E0W60_35450.
  (R)-Malate <=> Pyruvate. (R)-Malate + NAD+ <=> Pyruvate + CO2 + NADH + H+ (R00215, EC 1.1.1.83). Catalysed by tartrate dehydrogenase/decarboxylase / D-malate dehydrogenase: E0W60_07550, E0W60_12950, E0W60_30075, E0W60_33490.
  Pyruvate => (S)-2-Acetolactate. (S)-2-Acetolactate + CO2 <=> 2 Pyruvate (R00226, EC 2.2.1.6). Catalysed by acetolactate synthase I/II/III large subunit: E0W60_09750, E0W60_20630, E0W60_08535, E0W60_15395; acetolactate synthase I/III small subunit: ilvN (E0W60_15400).
  Butanal => Butanoyl-CoA. Butanal + CoA + NAD+ <=> Butanoyl-CoA + NADH + H+ (R01172, EC 1.2.1.10, 1.2.1.87). Catalysed by acetaldehyde dehydrogenase: E0W60_07655, E0W60_07790, E0W60_03760; acetaldehyde/propanal dehydrogenase: E0W60_08020.
  Butanoyl-CoA => Crotonoyl-CoA. Butanoyl-CoA + FAD <=> FADH2 + Crotonoyl-CoA (R01175, EC 1.3.8.1). Catalysed by butyryl-CoA dehydrogenase: E0W60_11460.
  Butanoyl-CoA <=> Butanoic acid. Butanoyl-CoA + Acetate <=> Butanoic acid + Acetyl-CoA (R01179, EC 2.8.3.8). Catalysed by acetate CoA/acetoacetate CoA-transferase alpha subunit: E0W60_31110; acetate CoA/acetoacetate CoA-transferase beta subunit: E0W60_31105.
  Crotonoyl-CoA <=> (S)-3-Hydroxybutanoyl-CoA. (S)-3-Hydroxybutanoyl-CoA <=> Crotonoyl-CoA + H2O (R03026, EC 4.2.1.150, 4.2.1.17). Catalysed by enoyl-CoA hydratase: E0W60_25590; short-chain-enoyl-CoA hydratase: E0W60_25115, E0W60_05820, E0W60_19290, E0W60_19475.
  (S)-3-Hydroxybutanoyl-CoA <=> Acetoacetyl-CoA. (S)-3-Hydroxybutanoyl-CoA + NAD+ <=> Acetoacetyl-CoA + NADH + H+ (R01975, EC 1.1.1.35). Catalysed by 3-hydroxyacyl-CoA dehydrogenase: E0W60_20480, E0W60_12890, E0W60_00725, E0W60_17440.
  (S)-3-Hydroxybutanoyl-CoA <=> Acetoacetyl-CoA. (S)-3-Hydroxybutanoyl-CoA + NADP+ <=> Acetoacetyl-CoA + NADPH + H+ (R01976, EC 1.1.1.157). Catalysed by 3-hydroxybutyryl-CoA dehydrogenase: E0W60_02580, E0W60_15725, E0W60_28425, E0W60_11990, E0W60_02190.
  (R)-3-Hydroxybutanoyl-CoA <=> Acetoacetyl-CoA. (R)-3-Hydroxybutanoyl-CoA + NADP+ <=> Acetoacetyl-CoA + NADPH + H+ (R01977, EC 1.1.1.36). Catalysed by acetoacetyl-CoA reductase: phbB (E0W60_20330), E0W60_17135, phbB (E0W60_32120).
  (R)-3-Hydroxybutanoyl-CoA <=> Crotonoyl-CoA. (R)-3-Hydroxybutanoyl-CoA <=> Crotonoyl-CoA + H2O (R03027, EC 4.2.1.55). Catalysed by 3-hydroxybutyryl-CoA dehydratase: E0W60_28545.
  (R)-3-Hydroxybutanoyl-CoA <=> Poly-beta-hydroxybutyrate. n (R)-3-Hydroxybutanoyl-CoA <=> Poly-beta-hydroxybutyrate + n CoA (R04254, EC 2.3.1.304). Catalysed by poly[(R)-3-hydroxyalkanoate] polymerase subunit PhaC: E0W60_01065, E0W60_32810, phaC (E0W60_30585), phaC (E0W60_17125), E0W60_29965, phaC (E0W60_32110).
  Poly-beta-hydroxybutyrate <=> (R)-3-((R)-3-Hydroxybutanoyloxy)butanoate. Poly-beta-hydroxybutyrate + H2O <=> Poly[(R)-3-hydroxybutanoate]x + (R)-3-((R)-3-Hydroxybutanoyloxy)butanoate (R05118, EC 3.1.1.75). Catalysed by poly(3-hydroxybutyrate) depolymerase: phaZ (E0W60_16000), phaZ (E0W60_23490), phaZ (E0W60_17855), phaZ (E0W60_30245), phaZ (E0W60_32150), phaZ (E0W60_01285).
  (R)-3-((R)-3-Hydroxybutanoyloxy)butanoate <=> (R)-3-Hydroxybutanoate. (R)-3-((R)-3-Hydroxybutanoyloxy)butanoate + H2O <=> 2 (R)-3-Hydroxybutanoate (R00048, EC 3.1.1.22). Catalysed by hydroxybutyrate-dimer hydrolase: E0W60_20730.
  4-Hydroxybutanoic acid <=> Succinate semialdehyde. 4-Hydroxybutanoic acid + NAD+ <=> Succinate semialdehyde + NADH + H+ (R01644, EC 1.1.1.61). Catalysed by 4-hydroxybutyrate dehydrogenase: E0W60_28535, E0W60_17505, E0W60_19295.
  Maleic acid <=> Fumarate (R01087, EC 5.2.1.1). Catalysed by maleate isomerase: E0W60_08950, E0W60_11055, E0W60_14760.
  2-Hydroxyglutarate <=> 2-Hydroxyglutaryl-CoA. Acetyl-CoA + 2-Hydroxyglutarate <=> Acetate + 2-Hydroxyglutaryl-CoA (R04000, EC 2.8.3.12). Catalysed by glutaconate CoA-transferase, subunit B: E0W60_08225.
  Succinyl-CoA <=> Succinate. Succinyl-CoA + Acetate <=> Acetyl-CoA + Succinate (R10343, EC 2.8.3.18). Catalysed by succinyl-CoA:acetate CoA-transferase: E0W60_16765.

Compounds on the reference map, across all species:
Pyruvate; Acetyl-CoA; L-Glutamate; 2-Oxoglutarate; Succinate; Succinyl-CoA; Fumarate; Methanol; Butanoyl-CoA; Acetoacetate; Acetone; Succinate semialdehyde; Butanoic acid; Acetoacetyl-CoA; 4-Aminobutanoate; (S)-3-Hydroxy-3-methylglutaryl-CoA; (R)-Malate; Diacetyl; (R)-Acetoin; Crotonoyl-CoA; 4-Hydroxybutanoic acid; (R)-3-Hydroxybutanoate; (S)-3-Hydroxybutanoyl-CoA; Maleic acid; Butanal; (S)-Acetoin; Propan-2-ol; Vinylacetyl-CoA; Glutaconyl-1-CoA; Butanoylphosphate; 2-Hydroxyglutarate; (R,R)-Butane-2,3-diol; (S,S)-Butane-2,3-diol; 2-Hydroxyglutaryl-CoA; (R)-3-Hydroxybutanoyl-CoA; (R)-3-((R)-3-Hydroxybutanoyloxy)butanoate; (S)-2-Acetolactate; 1-Butanol; Poly-beta-hydroxybutyrate; 3-Butynoate; 3-Butyn-1-al; 3-Butyn-1-ol; 4-Hydroxybutyryl-CoA; Methyl acetate; meso-2,3-Butanediol; Propane; Butane

Modules complete in this genome:
  GABA (gamma-Aminobutyrate) shunt (M00027)

Related pathways:
  Glycolysis / Gluconeogenesis; Citrate cycle (TCA cycle); Alanine, aspartate and glutamate metabolism; Arginine and proline metabolism; Pyruvate metabolism; Vitamin B6 metabolism
